One subsystem of 595468.4 (emmamglass/ProbioticsAndWomensHealth), a genome-scale metabolic model of Gleimia hominis: 33 reactions and 9 genes.
The model file names no subsystems; reactions are grouped by the subsystem or pathway that their identifiers have in BiGG, VMH, KEGG or MetaCyc, so a group may be only a fragment of its pathway.
The model names genes by KEGG entries, such as acq:AM609_08535. These are probably homologs, not this organism's own genes.

1. Acyl-Coenzyme A Ligase, EC 6.2.1.3
   Palmitate + ATP + CoA -> Palmitoyl-CoA + PPi + AMP + H+  (cytosol)
   Genes: acq:AM609_08535 or pchi:PC41400_07750 or amy:ADJ76_02955 or stk:STP_1028 or amy:ADJ76_02025

2. ACCOACr, EC 6.4.1.2
   ATP + Acetyl-CoA + H2CO3 -> ADP + Phosphate + H+ + Malonyl-CoA  (cytosol)
   Genes: bbrj:B7017_1915

3. FabD, EC 2.3.1.39, 2.3.1.85, 2.3.1.86
   H+ + Malonyl-CoA + ACP <-> CoA + Malonyl-acyl-carrierprotein-  (cytosol)
   Genes: arca:HC352_06225

4. 3-oxoacyl-[acyl-carrier-protein] synthase, EC 2.3.1.179, 2.3.1.180, 2.3.1.41
   Myristoyl-ACP + Malonyl-acyl-carrierprotein- <-> 3-oxohexadecanoyl-acp + CO2 + ACP  (cytosol)
   Genes: arca:HC352_06225

5. (3R)-3-Hydroxypalmitoyl-[acyl-carrier-protein]:NADP+ oxidoreductase, EC 1.1.1.100, 2.3.1.85, 2.3.1.86
   R-3-hydroxypalmitoyl-acyl-carrierprotein- + NADP + 2 H+ <-> NADPH + 3-oxohexadecanoyl-acp  (cytosol)
   Genes: arca:HC352_06225 or phh:AFB00_12615 or dwd:DSCW_59070

6. Acetoacetyl-[Acyl-Carrier Protein] Synthase, EC 2.3.1.179, 2.3.1.180, 2.3.1.41
   Acetyl-ACP + Malonyl-acyl-carrierprotein- <-> Acetoacetyl-ACP + CO2 + ACP  (cytosol)
   Genes: arca:HC352_06225

7. (3R)-3-Hydroxybutanoyl-[acyl-carrier protein]:NADP+ oxidoreductase, EC 1.1.1.100, 2.3.1.85, 2.3.1.86
   (R)-3-Hydroxybutanoyl-[acyl-carrier protein] + NADP <-> NADPH + Acetoacetyl-ACP  (cytosol)
   Genes: arca:HC352_06225 or phh:AFB00_12615 or dwd:DSCW_59070

8. 3-Oxoacyl-[Acyl-Carrier-Protein] Synthase Homolog, EC 2.3.1.-, 2.3.1.179, 2.3.1.41
   hexadecanoyl-acp + H+ + Malonyl-acyl-carrierprotein- <-> 3-Oxostearoyl-[acp] + CO2 + ACP  (cytosol)
   Genes: arca:HC352_06225

9. Beta-Ketoacyl-Acp Synthetase, EC 2.3.1.179, 2.3.1.180, 2.3.1.41
   Dodecanoyl-ACP + Malonyl-acyl-carrierprotein- <-> CO2 + 3-oxotetradecanoyl-acp + ACP  (cytosol)
   Genes: arca:HC352_06225

10. 3-Oxo-Meristoyl-[Acyl-Carrier Protein] Reductase, EC 1.1.1.100, 2.3.1.85, 2.3.1.86
   HMA + NADP <-> 3-oxotetradecanoyl-acp + NADPH  (cytosol)
   Genes: arca:HC352_06225 or phh:AFB00_12615 or dwd:DSCW_59070

11. 3-oxo-dodecanoyl-[acyl-carrier protein] synthase, EC 2.3.1.179, 2.3.1.180, 2.3.1.41
   Decanoyl-ACP + Malonyl-acyl-carrierprotein- <-> CO2 + 3-oxododecanoyl-acp + ACP  (cytosol)
   Genes: arca:HC352_06225

12. 3-Oxo-Dodecanoyl-[Acyl-Carrier Protein] Reductase, EC 1.1.1.100, 2.3.1.85, 2.3.1.86
   D-3-Hydroxydodecanoyl-[acp] + NADP <-> 3-oxododecanoyl-acp + NADPH  (cytosol)
   Genes: arca:HC352_06225 or phh:AFB00_12615 or dwd:DSCW_59070

13. 3-oxo-decanoyl-[acyl-carrier protein] synthase, EC 2.3.1.179, 2.3.1.180, 2.3.1.41
   Octanoyl-ACP + Malonyl-acyl-carrierprotein- <-> 3-oxodecanoyl-acp + CO2 + ACP  (cytosol)
   Genes: arca:HC352_06225

14. (3R)-3-Hydroxydecanoyl-[acyl-carrier-protein]:NADP+ oxidoreductase, EC 1.1.1.100, 2.3.1.85, 2.3.1.86
   (R)-3-Hydroxydecanoyl-[acyl-carrier protein] + NADP <-> NADPH + H+ + 3-oxodecanoyl-acp  (cytosol)
   Genes: arca:HC352_06225 or phh:AFB00_12615 or dwd:DSCW_59070

15. 3-oxoacyl-[acyl-carrier-protein] synthase III, beta-ketoacyl-ACP synthase III / 3-ketoacyl-acyl carrier protein synthase III (KAS III), EC 2.3.1.179, 2.3.1.180, 2.3.1.38
   Acetyl-CoA + ACP <-> CoA + Acetyl-ACP  (cytosol)
   Genes: arca:HC352_06225

16. 3-oxo-hexanoyl-[acyl-carrier protein] synthase, EC 2.3.1.179, 2.3.1.180, 2.3.1.41
   Butyryl-ACP + Malonyl-acyl-carrierprotein- <-> 3-Oxohexanoyl-[acp] + CO2 + ACP  (cytosol)
   Genes: arca:HC352_06225

17. 3-Hydroxyhexanoyl-[Acyl-Carrier Protein] Reductase, EC 1.1.1.100, 2.3.1.85, 2.3.1.86
   NADP + D-3-Hydroxyhexanoyl-[acp] <-> NADPH + 3-Oxohexanoyl-[acp]  (cytosol)
   Genes: arca:HC352_06225 or phh:AFB00_12615 or dwd:DSCW_59070

18. 3-oxo-octanoyl-[acyl-carrier protein] synthase, EC 2.3.1.179, 2.3.1.180, 2.3.1.41
   H+ + Hexanoyl-ACP + Malonyl-acyl-carrierprotein- <-> CO2 + 3-oxooctanoyl-acp + ACP  (cytosol)
   Genes: arca:HC352_06225

19. (3R)-3-Hydroxyoctanoyl-[acyl-carrier-protein]:NADP+ oxidoreductase, EC 1.1.1.100, 2.3.1.85, 2.3.1.86
   (R)-3-Hydroxyoctanoyl-[acyl-carrier protein] + NADP <-> 3-oxooctanoyl-acp + NADPH + H+  (cytosol)
   Genes: arca:HC352_06225 or phh:AFB00_12615 or dwd:DSCW_59070

20. Trans Dodec-2-Enoyl-[Acp] Reductase, EC 1.3.1.9, 2.3.1.86
   Dodecanoyl-ACP + NAD <-> (2E)-Dodecenoyl-[acp] + NADH + 2 H+  (cytosol)
   Genes: arca:HC352_06225

21. Fatty-Acid Synthase, EC 2.3.1.85, 2.3.1.86, 4.2.1.58
   D-3-Hydroxydodecanoyl-[acp] <-> H2O + (2E)-Dodecenoyl-[acp]  (cytosol)
   Genes: arca:HC352_06225

22. 2enoyl-acp reductase (c10:0), EC 1.3.1.9, 2.3.1.86
   Decanoyl-ACP + NAD <-> (2E)-Decenoyl-[acp] + NADH + 2 H+  (cytosol)
   Genes: arca:HC352_06225

23. Fatty-Acid Synthase, EC 2.3.1.85, 2.3.1.86, 4.2.1.58
   (R)-3-Hydroxydecanoyl-[acyl-carrier protein] <-> H2O + H+ + (2E)-Decenoyl-[acp]  (cytosol)
   Genes: arca:HC352_06225

24. Fatty-Acid Synthase, EC 2.3.1.85, 2.3.1.86, 4.2.1.58
   (R)-3-Hydroxyoctanoyl-[acyl-carrier protein] <-> (2E)-Octenoyl-[acp] + H2O  (cytosol)
   Genes: arca:HC352_06225

25. Trans Oct-2-Enoyl-[Acp] Reductase, EC 1.3.1.9, 2.3.1.86
   NAD + Octanoyl-ACP <-> NADH + H+ + (2E)-Octenoyl-[acp]  (cytosol)
   Genes: arca:HC352_06225

26. Fatty-Acid Synthase, EC 2.3.1.85, 2.3.1.86, 4.2.1.59
   HMA <-> (2E)-Tetradecenoyl-[acp] + H2O  (cytosol)
   Genes: arca:HC352_06225

27. C-acyltransferase(decarboxylating, oxoacyl- and enoyl-reducing), EC 1.3.1.9, 2.3.1.86
   NAD + Myristoyl-ACP <-> NADH + 2 H+ + (2E)-Tetradecenoyl-[acp]  (cytosol)
   Genes: arca:HC352_06225

28. 2enoyl-acp reductase (c16:0), EC 1.3.1.9, 2.3.1.86
   NAD + hexadecanoyl-acp <-> (2E)-Hexadecenoyl-[acp] + NADH + H+  (cytosol)
   Genes: arca:HC352_06225

29. Fatty-Acid Synthase, EC 2.3.1.85, 2.3.1.86, 4.2.1.61
   2 H+ + R-3-hydroxypalmitoyl-acyl-carrierprotein- <-> H2O + (2E)-Hexadecenoyl-[acp]  (cytosol)
   Genes: arca:HC352_06225

30. Trans Hex-2-Enoyl-[Acp]-Reductase, EC 1.3.1.9, 2.3.1.86
   Hexanoyl-ACP + NAD <-> (2E)-Hexenoyl-[acp] + NADH + H+  (cytosol)
   Genes: arca:HC352_06225

31. Fatty-Acid Synthase, EC 2.3.1.85, 2.3.1.86, 4.2.1.58
   D-3-Hydroxyhexanoyl-[acp] <-> H2O + (2E)-Hexenoyl-[acp]  (cytosol)
   Genes: arca:HC352_06225

32. 2enoyl-acp reductase (c4:0), EC 1.3.1.9, 2.3.1.86
   Butyryl-ACP + NAD <-> But-2-enoyl-[acyl-carrier protein] + NADH + 2 H+  (cytosol)
   Genes: arca:HC352_06225

33. Crotonoyl-[Acyl-Carrier-Protein] Hydratase, EC 4.2.1.58
   (R)-3-Hydroxybutanoyl-[acyl-carrier protein] <-> H2O + But-2-enoyl-[acyl-carrier protein]  (cytosol)
   Genes: arca:HC352_06225

Subsystem: Fatty acid biosynthesis